Basal transcription factors - Paenibacillus algicola
KEGG pathway palo03022
Organism: Paenibacillus algicola (Prokaryotes > Bacteria > Bacilli > Paenibacillus)
Projected from a reference pathway through KEGG orthologs, so not all of it need apply to this organism.
Class: Genetic Information Processing > Transcription

## Genes
- E6C60_1631: type III restriction protein res subunit [K10843; EC 5.6.2.4]
- E6C60_3979: DEAD2 domain protein [K10844; EC 5.6.2.3]
